Regulon: AALP_AA8G204000 targets
Species: Arabis alpina
Database: PlantRegMap
Method: promoter scan with the factor's binding motif, no further support

Genes with the motif in their promoter (360):
AALP_AA1G021500, AALP_AA1G048700, AALP_AA1G051200, AALP_AA1G055300, AALP_AA1G055400, AALP_AA1G056700, AALP_AA1G057700, AALP_AA1G059700, AALP_AA1G083900, AALP_AA1G105300, AALP_AA1G108400, AALP_AA1G125700, AALP_AA1G129100, AALP_AA1G130400, AALP_AA1G131700, AALP_AA1G154600, AALP_AA1G177400, AALP_AA1G196800, AALP_AA1G201200, AALP_AA1G202600, AALP_AA1G218300, AALP_AA1G223200, AALP_AA1G240100, AALP_AA1G243400, AALP_AA1G253100,
AALP_AA1G266300, AALP_AA1G269500, AALP_AA1G272100, AALP_AA1G292300, AALP_AA1G298300, AALP_AA1G298400, AALP_AA1G333700, AALP_AA1G339000, AALP_AA1G340900, AALP_AA2G006200, AALP_AA2G011500, AALP_AA2G012600, AALP_AA2G016100, AALP_AA2G019400, AALP_AA2G022600, AALP_AA2G026500, AALP_AA2G031500, AALP_AA2G038000, AALP_AA2G051200, AALP_AA2G052300, AALP_AA2G060100, AALP_AA2G092400, AALP_AA2G096900, AALP_AA2G108000, AALP_AA2G112600,
AALP_AA2G119300, AALP_AA2G170000, AALP_AA2G194100, AALP_AA2G194200, AALP_AA2G220700, AALP_AA2G222400, AALP_AA2G240800, AALP_AA2G241500, AALP_AA3G008300, AALP_AA3G013200, AALP_AA3G013300, AALP_AA3G014700, AALP_AA3G022900, AALP_AA3G028900, AALP_AA3G038100, AALP_AA3G054800, AALP_AA3G058400, AALP_AA3G063900, AALP_AA3G073600, AALP_AA3G080300, AALP_AA3G084400, AALP_AA3G084500, AALP_AA3G120700, AALP_AA3G121300, AALP_AA3G121900,
AALP_AA3G122000, AALP_AA3G125600, AALP_AA3G138800, AALP_AA3G139000, AALP_AA3G141400, AALP_AA3G149100, AALP_AA3G155500, AALP_AA3G160600, AALP_AA3G167100, AALP_AA3G169000, AALP_AA3G192200, AALP_AA3G196500, AALP_AA3G217800, AALP_AA3G236800, AALP_AA3G254000, AALP_AA3G282300, AALP_AA3G286700, AALP_AA3G289900, AALP_AA3G307100, AALP_AA3G310500, AALP_AA3G319300, AALP_AA3G328300, AALP_AA3G357200, AALP_AA4G007400, AALP_AA4G011800,
AALP_AA4G016500, AALP_AA4G018300, AALP_AA4G028300, AALP_AA4G037600, AALP_AA4G038200, AALP_AA4G039700, AALP_AA4G040200, AALP_AA4G050400, AALP_AA4G050500, AALP_AA4G063300, AALP_AA4G065900, AALP_AA4G082600, AALP_AA4G087800, AALP_AA4G089900, AALP_AA4G091100, AALP_AA4G105600, AALP_AA4G105700, AALP_AA4G106100, AALP_AA4G108600, AALP_AA4G115000, AALP_AA4G135600, AALP_AA4G165300, AALP_AA4G166200, AALP_AA4G169400, AALP_AA4G178900,
AALP_AA4G207900, AALP_AA4G210500, AALP_AA4G212300, AALP_AA4G214100, AALP_AA4G229500, AALP_AA4G246500, AALP_AA4G246600, AALP_AA4G251800, AALP_AA4G265100, AALP_AA4G269000, AALP_AA5G014400, AALP_AA5G022600, AALP_AA5G029800, AALP_AA5G041300, AALP_AA5G057600, AALP_AA5G068200, AALP_AA5G074700, AALP_AA5G081800, AALP_AA5G084600, AALP_AA5G099200, AALP_AA5G099300, AALP_AA5G115300, AALP_AA5G118500, AALP_AA5G138900, AALP_AA5G145700,
AALP_AA5G161000, AALP_AA5G161800, AALP_AA5G171300, AALP_AA5G180000, AALP_AA5G186800, AALP_AA5G187600, AALP_AA5G215500, AALP_AA5G218100, AALP_AA5G233700, AALP_AA5G242100, AALP_AA5G250300, AALP_AA5G262300, AALP_AA5G282100, AALP_AA6G007100, AALP_AA6G016100, AALP_AA6G021000, AALP_AA6G031300, AALP_AA6G032400, AALP_AA6G052000, AALP_AA6G057800, AALP_AA6G062200, AALP_AA6G063300, AALP_AA6G075800, AALP_AA6G091300, AALP_AA6G095300,
AALP_AA6G104300, AALP_AA6G117200, AALP_AA6G126500, AALP_AA6G132600, AALP_AA6G133000, AALP_AA6G138300, AALP_AA6G156800, AALP_AA6G158500, AALP_AA6G158700, AALP_AA6G158800, AALP_AA6G161700, AALP_AA6G174800, AALP_AA6G175500, AALP_AA6G182900, AALP_AA6G184600, AALP_AA6G191100, AALP_AA6G217500, AALP_AA6G226100, AALP_AA6G232700, AALP_AA6G239600, AALP_AA6G242300, AALP_AA6G242700, AALP_AA6G247800, AALP_AA6G249700, AALP_AA6G255300,
AALP_AA6G256500, AALP_AA6G259100, AALP_AA6G259200, AALP_AA6G263600, AALP_AA6G264600, AALP_AA6G281200, AALP_AA6G286700, AALP_AA6G288300, AALP_AA6G290500, AALP_AA6G317500, AALP_AA6G317900, AALP_AA6G321100, AALP_AA6G350600, AALP_AA6G356100, AALP_AA7G026700, AALP_AA7G030200, AALP_AA7G035800, AALP_AA7G043900, AALP_AA7G045800, AALP_AA7G047400, AALP_AA7G073000, AALP_AA7G076600, AALP_AA7G087600, AALP_AA7G099900, AALP_AA7G100700,
AALP_AA7G109300, AALP_AA7G111700, AALP_AA7G113800, AALP_AA7G115600, AALP_AA7G124700, AALP_AA7G124800, AALP_AA7G126600, AALP_AA7G126700, AALP_AA7G128900, AALP_AA7G137700, AALP_AA7G145500, AALP_AA7G180900, AALP_AA7G184000, AALP_AA7G188800, AALP_AA7G192600, AALP_AA7G193100, AALP_AA7G194700, AALP_AA7G196200, AALP_AA7G202400, AALP_AA7G202800, AALP_AA7G210900, AALP_AA7G220600, AALP_AA7G229000, AALP_AA7G232500, AALP_AA7G235700,
AALP_AA7G235800, AALP_AA7G243600, AALP_AA7G245500, AALP_AA7G251800, AALP_AA7G268400, AALP_AA7G270300, AALP_AA8G001200, AALP_AA8G003200, AALP_AA8G003300, AALP_AA8G037400, AALP_AA8G040100, AALP_AA8G041200, AALP_AA8G043300, AALP_AA8G051300, AALP_AA8G065200, AALP_AA8G087600, AALP_AA8G090900, AALP_AA8G091700, AALP_AA8G095700, AALP_AA8G126600, AALP_AA8G139200, AALP_AA8G139800, AALP_AA8G139900, AALP_AA8G141300, AALP_AA8G153000,
AALP_AA8G163900, AALP_AA8G172700, AALP_AA8G182500, AALP_AA8G212700, AALP_AA8G242600, AALP_AA8G248200, AALP_AA8G250700, AALP_AA8G254800, AALP_AA8G263500, AALP_AA8G266900, AALP_AA8G271900, AALP_AA8G273500, AALP_AA8G284100, AALP_AA8G297600, AALP_AA8G301900, AALP_AA8G320100, AALP_AA8G337000, AALP_AA8G340900, AALP_AA8G346600, AALP_AA8G352600, AALP_AA8G352700, AALP_AA8G358300, AALP_AA8G364000, AALP_AA8G378900, AALP_AA8G382200,
AALP_AA8G395800, AALP_AA8G397800, AALP_AA8G434200, AALP_AA8G437900, AALP_AA8G443000, AALP_AA8G455000, AALP_AA8G459500, AALP_AA8G474100, AALP_AA8G480400, AALP_AA8G483300, AALP_AA8G485800, AALP_AA8G489800, AALP_AA8G496100, AALP_AA8G497000, AALP_AA8G506100, AALP_AA8G506200, AALP_AAs39978U000100, AALP_AAs40159U000100, AALP_AAs40503U000300, AALP_AAs40850U000100, AALP_AAs41929U000100, AALP_AAs42556U000600, AALP_AAs42556U000700, AALP_AAs43016U000100, AALP_AAs44455U000100,
AALP_AAs44809U000200, AALP_AAs44809U000300, AALP_AAs46267U000200, AALP_AAs48021U000500, AALP_AAs48765U000600, AALP_AAs50165U000100, AALP_AAs50422U000200, AALP_AAs51386U000100, AALP_AAs52006U000300, AALP_AAs52028U000100, AALP_AAs52811U000100, AALP_AAs53917U000100, AALP_AAs55118U000100, AALP_AAs55270U000100, AALP_AAs56437U000100, AALP_AAs57259U000100, AALP_AAs60715U000300, AALP_AAs60744U000200, AALP_AAs63218U000100, AALP_AAs64980U000100, AALP_AAs66918U000400, AALP_AAs67164U000100, AALP_AAs67435U000200, AALP_AAs67745U000100, AALP_AAs68319U000200,
AALP_AAs68437U000400, AALP_AAs68913U000100, AALP_AAs69773U000100, AALP_AAs71535U000500, AALP_AAs73299U000100, AALP_AAs73797U000200, AALP_AAs74890U000100, AALP_AAs74908U000200, AALP_AAs75063U000200, COQ3
